One subsystem of AGORA2 Acetobacterium wieringae DSM 1911, a genome-scale metabolic model of Acetobacterium wieringae DSM 1911, version 2.01: 3 reactions and 6 genes.

1. S Propane 1 2 diol dehydratase, EC 4.2.1.28
   (S)-propane-1,2-diol → H2O + Propanal  (cytosol)
   Genes: ACWI_RS12800 or ACWI_RS12810 or ACWI_RS12805

2. Acetoacetyl Coenzyme A:Acetate Coa-Transferase, EC 6.2.1.16
   Acetoacetate + ATP + CoA → Acetoacetyl-CoA + AMP + Diphosphate  (cytosol)
   Genes: unknown gene and (ACWI_RS13455 or ACWI_RS15195)

3. Propionate kinase, EC 2.7.2.1
   ADP + Propanoyl phosphate ⇌ ATP + Propionate  (cytosol)
   Genes: ACWI_RS00145

Subsystem: Propanoate metabolism